Selenocompound metabolism - Paenisporosarcina cavernae
KEGG pathway paek00450
Organism: Paenisporosarcina cavernae (Prokaryotes > Bacteria > Bacilli > Paenisporosarcina)
Projected from a reference pathway through KEGG orthologs, so not all of it need apply to this organism.
Only part of this genome's gene assignments is listed here.
Class: Metabolism > Metabolism of other amino acids

[Reactions]
  L-Selenomethionine => Methaneselenol. L-Selenomethionine + H2O <=> Methaneselenol + Ammonia + 2-Oxobutanoate (R04770, EC 4.4.1.11). Catalysed by methionine-gamma-lyase: megL (D3873_08100).
  Selenite => Hydrogen selenide. Hydrogen selenide + 3 NADP+ + 3 H2O <=> Selenite + 3 NADPH + 5 H+ (R03596, EC 1.8.1.9). Catalysed by thioredoxin reductase (NADPH): trxB (D3873_09615).
  Methylselenic acid => Methaneselenol. 2 NADPH + 2 H+ + Methylselenic acid <=> 2 NADP+ + 2 H2O + Methaneselenol (R09372, EC 1.8.1.9). Catalysed by thioredoxin reductase (NADPH): trxB.
